Organism: Arabidopsis thaliana
Source: MapMan bin assignment (Mercator4 X4, Ensembl Plants 39)

Genes assigned to this bin (2):
- GTC2 (GTC2)
- SPT16 (global transcription factor C)

MapMan bin: Chromatin organisation > histone chaperone activities > FACT histone chaperone complex > SPT16 component
Identifier: 12.2.2.1
Parent bin: Chromatin organisation > histone chaperone activities > FACT histone chaperone complex
